D-gluconate degradation in Venturia nashicola

Class: Carbohydrate acid metabolism. Proteins placed by automatic annotation (unreviewed entries).

Member: gluconokinase (EC 2.7.1.12). Genes: E6O75_ATG04895 (A0A4Z1P187), E6O75_ATG04209 (A0A4Z1PQU0)
  D-gluconate + ATP = 6-phospho-D-gluconate + ADP + H(+) [RHEA:19433]
